Organism: Saccharopolyspora hirsuta. Proteins placed by automatic annotation (unreviewed entries).

Member. Genes: F1721_18420 (A0A5M7BPT3)
  1,2-di-(9Z-octadecenoyl)-sn-glycero-3-cytidine-5'-diphosphate + 1D-myo-inositol 3-phosphate = 1,2-di-(9Z-octadecenoyl)-sn-glycero-3-phospho-(1D-myo-inositol-3-phosphate) + CMP + H(+) [RHEA:61216]
  a CDP-1,2-diacyl-sn-glycerol + 1D-myo-inositol 3-phosphate = a 1,2-diacyl-sn-glycero-3-phospho-(1D-myo-inositol-3-phosphate) + CMP + H(+) [RHEA:60504]

Pathway: phosphatidylinositol phosphate biosynthesis (phospholipid metabolism) in Saccharopolyspora hirsuta.
